MapMan bin: Chromatin organisation > post-translational histone modification > histone acetylation > HD1-type histone deacetylase family > class-II histone deacetylase
Species: Spirodela polyrhiza
Database: MapMan bin assignment (MapMan store resource 545)
Identifier: 12.3.2.3.2
Parent bin: Chromatin organisation > post-translational histone modification > histone acetylation > HD1-type histone deacetylase family

Genes assigned to this bin (3):
- spipo19g0038700
- spipo4g0108200
- spipo4g0096200
